Organism: Niveispirillum cyanobacteriorum TH16, genome GCF_002868735.1 (Alphaproteobacteria); 22 of 26 orthologous groups of one pathway present.

- AlaS, Alanyl-tRNA synthetase (COG0013; EC 6.1.1.7): C0V82_RS05595 (WP_102111474.1, 891 aa)
- ArgS, Arginyl-tRNA synthetase (COG0018; EC 6.1.1.19): C0V82_RS04690 (WP_102111323.1, 581 aa)
- AspS, Aspartyl-tRNA synthetase (COG0173; EC 6.1.1.12): C0V82_RS13425 (WP_102112737.1, 605 aa)
- CysS, Cysteinyl-tRNA synthetase (COG0215; EC 6.1.1.16): C0V82_RS03095 (WP_102111078.1, 457 aa)
- GatA, Asp-tRNAAsn/Glu-tRNAGln amidotransferase A subunit or related amidase (COG0154; EC 6.3.5.7): C0V82_RS01555 (WP_102110830.1, 464 aa), C0V82_RS07895 (WP_102111863.1, 493 aa), C0V82_RS13790 (WP_102112791.1, 435 aa), C0V82_RS18440 (WP_102113893.1, 432 aa), C0V82_RS20270 (WP_102114190.1, 460 aa), C0V82_RS21000 (WP_102114312.1, 584 aa), C0V82_RS24170 (WP_102115190.1, 592 aa), C0V82_RS25095 (WP_102115123.1, 459 aa)
- GatB, Asp-tRNAAsn/Glu-tRNAGln amidotransferase B subunit (COG0064): C0V82_RS05165 (WP_102111404.1, 484 aa)
- GatC, Asp-tRNAAsn/Glu-tRNAGln amidotransferase C subunit (COG0721): C0V82_RS07900 (WP_054165863.1, 100 aa)
- GlyS, Glycyl-tRNA synthetase beta subunit (COG0751; EC 6.1.1.14): C0V82_RS00125 (WP_102110600.1, 686 aa)
- GlyQ, Glycyl-tRNA synthetase alpha subunit (COG0752; EC 6.1.1.14): C0V82_RS00130 (WP_054168894.1, 298 aa)
- HisS, Histidyl-tRNA synthetase (COG0124; EC 6.1.1.21): C0V82_RS01680 (WP_102110849.1, 450 aa)
- IleS, Isoleucyl-tRNA synthetase (COG0060; EC 6.1.1.5): C0V82_RS10850 (WP_102112360.1, 1063 aa)
- LeuS, Leucyl-tRNA synthetase (COG0495; EC 6.1.1.4): C0V82_RS11900 (WP_102112533.1, 861 aa)
- LysS, Lysyl-tRNA synthetase (class I) (COG1384; EC 6.1.1.6): C0V82_RS12495 (WP_102112632.1, 526 aa)
- MetG, Methionyl-tRNA synthetase (COG0143; EC 6.1.1.10): C0V82_RS04155 (WP_102111240.1, 515 aa)
- PheS, Phenylalanyl-tRNA synthetase alpha subunit (COG0016; EC 6.1.1.20): C0V82_RS12595 (WP_102112650.1, 358 aa)
- PheT, Phenylalanyl-tRNA synthetase beta subunit (COG0072; EC 6.1.1.20): C0V82_RS12580 (WP_102112647.1, 797 aa)
- ProS, Prolyl-tRNA synthetase (COG0442; EC 6.1.1.15): C0V82_RS00925 (WP_102110725.1, 434 aa)
- SerS, Seryl-tRNA synthetase (COG0172; EC 6.1.1.11): C0V82_RS04100 (WP_102113227.1, 424 aa)
- TrpS, Tryptophanyl-tRNA synthetase (COG0180; EC 6.1.1.2): C0V82_RS12190 (WP_102112580.1, 333 aa)
- TyrS, Tyrosyl-tRNA synthetase (COG0162; EC 6.1.1.1): C0V82_RS04835 (WP_102111350.1, 423 aa)
- ThrS, Threonyl-tRNA synthetase (COG0441; EC 6.1.1.3): C0V82_RS10175 (WP_102112243.1, 663 aa)
- ValS, Valyl-tRNA synthetase (COG0525; EC 6.1.1.9): C0V82_RS04265 (WP_102111256.1, 894 aa)
Not found in this genome: AsnS (COG0017), GRS1 (COG0423), LysU (COG1190), SepRS (COG2024)

Pathway or system: Aminoacyl-tRNA synthetases.
